One subsystem of Path2Models BMID000000141554, a genome-scale metabolic model of Erwinia tasmaniensis Et1/99: 16 reactions and 11 genes.
The model assigns no subsystems; reactions are grouped by the KEGG pathway of their KEGG reaction, so a group may be only a fragment of its pathway. Arrows are two-way because the pipeline did not curate directions.

- alpha-D-glucose 6-phosphate(2-) ⇌ alpha-D-glucose 1-phosphate(2-) in the intracellular. alpha-D-Glucose 1-phosphate 1,6-phosphomutase (EC 5.4.2.10, 5.4.2.2, 5.4.2.5, 5.4.2.6, 5.4.2.8), encoded by ETA_23210.
- H(+) + diphosphate(3-) + UDP-D-glucose(2-) ⇌ H(+) + UTP (3-) + alpha-D-glucose 1-phosphate(2-) in the intracellular. UTP:alpha-D-glucose-1-phosphate uridylyltransferase (EC 2.7.7.9), encoded by ETA_13330 or ETA_15760.
- alpha-D-galactose 1-phosphate(2-) + UDP-D-glucose(2-) ⇌ alpha-D-glucose 1-phosphate(2-) + UDP-alpha-D-galactose in the intracellular. UDP-glucose:alpha-D-galactose-1-phosphate uridylyltransferase (EC 2.7.7.12), encoded by ETA_22780.
- UDP-D-glucose(2-) ⇌ UDP-alpha-D-galactose in the intracellular. UDP-glucose 4-epimerase (EC 5.1.3.2), encoded by ETA_13340.
- H(+) + diphosphate(3-) + UDP-alpha-D-galactose ⇌ H(+) + UTP (3-) + alpha-D-galactose 1-phosphate(2-) in the intracellular. UTP:alpha-D-galactose-1-phosphate uridylyltransferase (EC 2.7.7.10), encoded by ETA_22780.
- H(+) + alpha-D-galactose 1-phosphate(2-) + ADP ⇌ ATP + D-galactopyranose in the intracellular. ATP:D-galactose 1-phosphotransferase (EC 2.7.1.6), encoded by ETA_22790.
- H2O + lactose ⇌ D-galactopyranose + alpha-D-glucose in the intracellular. Lactose galactohydrolase (EC 3.2.1.108, 3.2.1.23), encoded by ETA_25680.
- H(+) + alpha-D-glucose 6-phosphate(2-) + ADP ⇌ ATP + alpha-D-glucose in the intracellular. ATP:alpha-D-glucose 6-phosphotransferase (EC 2.7.1.1, 2.7.1.2), encoded by ETA_11140.
- H2O + alpha-D-glucose 6-phosphate(2-) ⇌ phosphate + alpha-D-glucose in the intracellular. alpha-D-Glucose 6-phosphate phosphohydrolase (EC 3.1.3.9), encoded by ETA_11140.
- H2O + galactan ⇌ galactan + D-galactopyranose in the intracellular. Galactan galactohydrolase (EC 3.2.1.23), encoded by ETA_25680.
- 2 H(+) + D-tagatose 1,6-bisphosphate + UDP ⇌ UTP (3-) + D-tagatofuranose 6-phosphate(2-) in the intracellular. UTP:D-Tagatose 6-phosphate 1-phosphotransferase (EC 2.7.1.11), encoded by ETA_00980.
- H(+) + D-tagatose 1,6-bisphosphate + ADP ⇌ ATP + D-tagatofuranose 6-phosphate(2-) in the intracellular. ATP:D-tagatose-6-phosphate 1-phosphotransferase (EC 2.7.1.11, 2.7.1.144, 2.7.1.145, 2.7.1.56), encoded by ETA_00980.
- 2 H(+) + D-tagatose 1,6-bisphosphate + CDP ⇌ CTP(3-) + D-tagatofuranose 6-phosphate(2-) in the intracellular. CTP:D-Tagatose 6-phosphate 1-phosphotransferase (EC 2.7.1.11), encoded by ETA_00980.
- 2 H(+) + D-tagatose 1,6-bisphosphate + IDP ⇌ ITP(3-) + D-tagatofuranose 6-phosphate(2-) in the intracellular. ITP:D-Tagatose 6-phosphate 1-phosphotransferase (EC 2.7.1.11), encoded by ETA_00980.
- stachyose + H2O ⇌ beta-D-fructofuranose + manninotriose in the intracellular. Stachyose fructohydrolase (EC 3.2.1.26), encoded by ETA_18710 or ETA_18900.
- H2O + raffinose ⇌ melibiose + beta-D-fructofuranose in the intracellular. Raffinose fructohydrolase (EC 3.2.1.26), encoded by ETA_18710 or ETA_18900.

Subsystem: Galactose metabolism